Yersinia mollaretii SCPM-O-B-7597 (H87/82)
==========================================

Carbohydrate-active enzymes of this genome, by CAZy family (locus or protein name [GenBank protein]).
Taxonomy ID: 33060
Lineage: cellular organisms; Bacteria; Pseudomonadati; Pseudomonadota; Gammaproteobacteria; Enterobacterales; Yersiniaceae; Yersinia
Glycoside Hydrolases (GH) in 41 proteins; GlycosylTransferases (GT) in 43 proteins; Polysaccharide Lyases (PL) in 3 proteins; Carbohydrate Esterases (CE) in 3 proteins; Auxiliary Activitys (AA) in 2 proteins; Carbohydrate-Binding Modules (CBM) in 12 proteins

GH1
  PGT16_013100 [XRM10379.1]
  PGT16_015000 [XRM10732.1]
  PGT16_016900 [XRM11071.1]
  PGT16_015410 [XRM10807.1]
GH2
  PGT16_008855 [XRM13505.1]
GH3
  PGT16_013280 (NagZ) [XRM10413.1]
GH4
  PGT16_001735 [XRM12227.1]
GH8
  PGT16_002350 [XRM12333.1]
GH13
  PGT16_019735 (TreC) [XRM11590.1]
  PGT16_009735 (AmyA) [XRM13663.1]
  PGT16_000890 [XRM12066.1]
GH19
  PGT16_013730 [XRM10493.1]
  PGT16_006285 [XRM13039.1]
GH20
  PGT16_006700 [XRM13110.1]
GH23
  PGT16_016695 (MltF) [XRM11034.1]
  PGT16_005970 [XRM12981.1]
  PGT16_003555 (SltY) [XRM12550.1]
  PGT16_018050 (MltC) [XRM11279.1]
  PGT16_010670 [XRM13831.1]
GH23+CBM50+CBM50
  PGT16_017160 (MltD) [XRM11119.1]
GH24
  PGT16_015085 [XRM10747.1]
  PGT16_013990 [XRM10541.1]
  PGT16_009890 [XRM13691.1]
  PGT16_009565 [XRM13632.1]
GH28
  PGT16_021075 [XRM11824.1]
GH31
  PGT16_017690 [XRM11214.1]
GH32
  PGT16_003360 [XRM12515.1]
GH73
  PGT16_018870 (FlgJ) [XRM11425.1]
  PGT16_009030 (FlgJ) [XRM13538.1]
GH77
  PGT16_001525 (MalQ) [XRM12186.1]
GH102
  PGT16_017475 (MltA) [XRM11176.1]
GH103
  PGT16_015480 (MltB) [XRM10819.1]
GH186
  PGT16_013530 [XRM14041.1]
GHnc
  PGT16_019455 [XRM11536.1]
GT2
  PGT16_005690 [XRM12926.1]
  PGT16_012430 (ArnC) [XRM10258.1]
  PGT16_002370 (BcsA) [XRM12337.1]
  PGT16_000190 [XRM11936.1]
  PGT16_013025 (PgaC) [XRM10364.1]
  PGT16_013525 (MdoH) [XRM10456.1]
  PGT16_008205 [XRM13388.1]
  PGT16_001820 [XRM12242.1]
  PGT16_008210 [XRM13389.1]
  PGT16_005695 [XRM12927.1]
GT4
  PGT16_005705 [XRM12929.1]
  PGT16_003320 [XRM12507.1]
  PGT16_005720 [XRM12932.1]
  PGT16_005700 [XRM12928.1]
  PGT16_008235 [XRM13394.1]
GT5
  PGT16_001480 (GlgA) [XRM12178.1]
GT9
  PGT16_000180 (RfaC) [XRM11934.1]
  PGT16_000175 (RfaF) [XRM11933.1]
  PGT16_003255 (RfaQ) [XRM12494.1]
GT19
  PGT16_017310 (LpxB) [XRM11143.1]
GT26
  PGT16_020995 (WecG) [XRM11808.1]
GT28
  PGT16_003940 (MurG) [XRM12621.1]
GT30
  PGT16_000185 (WaaA) [XRM11935.1]
GT35
  PGT16_001485 (GlgP) [XRM12179.1]
GT41
  PGT16_005080 [XRM12816.1]
GT44
  PGT16_021115 [XRM11831.1]
GT51
  PGT16_019515 (MtgA) [XRM11547.1]
  PGT16_016525 (PbpC) [XRM11003.1]
  PGT16_004225 (MrcB) [XRM12676.1]
  PGT16_001625 (MrcA) [XRM12206.1]
GT56
  PGT16_021005 [XRM11810.1]
GT60
  PGT16_016425 [XRM10983.1]
GT83
  PGT16_012415 (ArnT) [XRM10255.1]
GT84+GH189+GH94
  PGT16_005190 [XRM12837.1]
GT107+GT107
  PGT16_015780 [XRM10865.1]
GT119
  PGT16_006525 (MrdB) [XRM13083.1]
  PGT16_003935 (FtsW) [XRM12620.1]
GT120
  PGT16_021000 (WzyE) [XRM11809.1]
GT121
  PGT16_003260 [XRM12495.1]
GTnc
  PGT16_009145 (fragment) [XRM13558.1]
  PGT16_009140 [XRM13557.1]
  PGT16_003335 [XRM12510.1]
  PGT16_015770 [XRM10863.1]
PL2
  PGT16_010595 [XRM14010.1]
  PGT16_000235 [XRM11945.1]
PL22
  PGT16_010545 (OgL) [XRM13809.1]
CE4+GH153
  PGT16_013030 (PgaB) [XRM10365.1]
CE9
  PGT16_006675 (NagA) [XRM13105.1]
CE11
  PGT16_003970 (LpxC) [XRM12627.1]
AA10
  PGT16_002550 [XRM12368.1]
AA10+CBM5
  PGT16_002230 (GbpA) [XRM12313.1]
CBM5+CBM5
  PGT16_012550 [XRM10279.1]
CBM34+GH13
  PGT16_005270 (MalZ) [XRM12851.1]
CBM48+GH13
  PGT16_003420 [XRM12524.1]
  PGT16_001465 (GlgB) [XRM12175.1]
  PGT16_001470 (GlgX) [XRM12176.1]
CBM50
  PGT16_012580 (MepM) [XRM10285.1]
  PGT16_012880 (ActS) [XRM14036.1]
  PGT16_004465 (NlpD) [XRM13931.1]
CBM50+CBM50
  PGT16_002635 (AmiB) [XRM13918.1]
CBMnc
  PGT16_002530 [XRM12364.1]